Ethanolamine degradation in Pedobacter metabolipauper

Class: Amine and polyamine degradation. Proteins placed by automatic annotation (unreviewed entries).

Member: ethanolamine ammonia-lyase (EC 4.3.1.7). Genes: eutC (ATK78_0660, A0A4R6SZM2), eutB (ATK78_0661, A0A4R6T1L4)
  ethanolamine = acetaldehyde + NH4(+) [RHEA:15313]
